Organism: Homo sapiens

Predicted complexes listed under this subunit:
[this subunit], TRIOBP [hu.MAP3]
COL9A1, [this subunit], PPP1R12C [hu.MAP3]
VTN, GLI4, OTUD4, [this subunit], UACA [hu.MAP2]
VTN, GLI4, HTRA4, OTUD4, [this subunit], UACA, TRIOBP, RETN [hu.MAP2]
YJEFN3, ZBTB16, [this subunit], EID2, EID2B, PHAF1, BCAS3, MAGEE1, BCL2L10 [hu.MAP3]

Subunit: CORO6